Organism: Lonicera japonica
Source: MapMan bin assignment (PLAZA 5.0)

Genes assigned to this bin (1):
- Lj5A60G63

MapMan bin: Cell cycle organisation > cell cycle control > regulation > regulatory helicase (RTEL)
Identifier: 13.1.2.6
Parent bin: Cell cycle organisation > cell cycle control > regulation
